2725493.3 (emmamglass/ProbioticsAndWomensHealth): Phenylalanine, tyrosine and tryptophan biosynthesis
Organism: Brevundimonas huaxiensis
18 reactions and 20 genes.
The model file names no subsystems; reactions are grouped by the subsystem or pathway that their identifiers have in BiGG, VMH, KEGG or MetaCyc, so a group may be only a fragment of its pathway.
Gene identifiers with a prefix, such as ptp:RCA23_c30470, appear to be sequence matches in KEGG and can belong to other species.

reaction | equation | compartment | EC | gene rule | PMID
Shikimate 5-Dehydrogenase | Shikimate + NADP <-> 3-Dehydroshikimate + NADPH + H+ | cytosol | 1.1.1.25, 1.1.1.282 | ptp:RCA23_c30470 or tig:THII_0952 or brg:A4249_13665 | -
3-DEHYDROQUINATE-DEHYDRATASE-RXN | 5-Dehydroquinate <-> H2O + 3-Dehydroshikimate | cytosol | 4.2.1.10 | bvc:CEP68_15095 | -
ATP:shikimate 3-phosphotransferase | ATP + Shikimate <-> 3-phosphoshikimate + ADP + H+ | cytosol | 2.7.1.71 | iva:Isova_1623 or brev:E7T10_11120 | -
3-Phosphoshikimate 1-Carboxyvinyltransferase | Phosphoenolpyruvate + 3-phosphoshikimate -> 5-O--1-Carboxyvinyl-3-phosphoshikimate + Phosphate | cytosol | 2.5.1.19 | bvc:CEP68_04930 | -
Chorismate Synthase | 5-O--1-Carboxyvinyl-3-phosphoshikimate -> Phosphate + Chorismate | cytosol | 4.2.3.5 | brev:E7T10_06995 | -
ANS | L-Glutamine + Chorismate -> Anthranilate + Pyruvate + L-Glutamate + H+ | cytosol | 4.1.3.27 | brev:E7T10_09355 or brev:E7T10_09365 | -
ANPRT | PRPP + Anthranilate -> N-5-phosphoribosyl-anthranilate + PPi + H+ | cytosol | 2.4.2.18 | brev:E7T10_09350 | -
Pra Isomerase | N-5-phosphoribosyl-anthranilate <-> 1-(2-carboxyphenylamino)-1-deoxyribulose 5-phosphate | cytosol | 5.3.1.24 | brev:E7T10_03965 | -
1-(2-Carboxyphenylamino)-1-deoxy-D-ribulose-5-phosphate | 1-(2-carboxyphenylamino)-1-deoxyribulose 5-phosphate + H+ -> Indoleglycerol phosphate + H2O + CO2 | cytosol | 4.1.1.48 | brg:A4249_06180 | -
(1S,2R)-1-C-(Indol-3-Yl)Glycerol 3-Phosphate D-Glyceraldehyde-3-Phosphate-Lyase | Indoleglycerol phosphate <-> Glyceraldehyde3-phosphate + indol | cytosol | 4.1.2.8, 4.2.1.20 | brev:E7T10_03970 or bvc:CEP68_05540 | -
L-Serine hydro-lyase (adding indoleglycerol-phosphate) | L-Serine + indol -> L-Tryptophan + H2O | cytosol | 4.2.1.122, 4.2.1.20 | brev:E7T10_03970 or bvc:CEP68_05540 | -
Chorismate Pyruvate-Lyase (Amino-Accepting; Anthranilate-Forming) | NH3 + Chorismate -> H2O + Pyruvate + H+ + Anthranilate | cytosol | 4.1.3.27 | brev:E7T10_09355 or brev:E7T10_09365 | -
Chorismate Mutase | Chorismate -> Prephenate | cytosol | 5.4.99.5 | bvc:CEP68_14970 | -
Prephenate Dehydratase | Prephenate + H+ -> H2O + CO2 + Phenylpyruvate | cytosol | 4.2.1.51, 4.2.1.91 | bvc:CEP68_14970 or brev:E7T10_08685 | -
Prephenate Dehydrogenase | NAD + Prephenate -> NADH + CO2 + p-hydroxyphenylpyruvate | cytosol | 1.3.1.12 | brd:JL11_14575 | -
L-Arogenate hydro-lyase (decarboxylating) | Pretyrosine + H+ -> H2O + CO2 + L-Phenylalanine | cytosol | 4.2.1.51, 4.2.1.91 | bvc:CEP68_14970 or brev:E7T10_08685 | -
Dahpsyn-Rxn.N | H2O + Phosphoenolpyruvate + D-Erythrose4-phosphate -> DAHP + Phosphate | cytosol | 2.5.1.54, 4.1.2.15 | bvc:CEP68_14960 | -
3-Dehydroquinate-Synthase-Rxn.D | DAHP -> Phosphate + 5-Dehydroquinate | cytosol | 4.2.3.4 | bvc:CEP68_01040 | -